Beta-alanine biosynthesis in Vigna angularis var. angularis

Class: Amino-acid biosynthesis. Proteins placed by automatic annotation (unreviewed entries).

Other members. Genes: Vigan.11G222200 (VIGAN_11222200, A0A0S3TBX9)
